Organism: Oryza alta
Source: MapMan bin assignment (PLAZA 5.0)

Proton-translocating pyrophosphatase (12):
GWHGAZTO032839, GWHGAZTO068614, GWHGAZTO002454, GWHGAZTO021302, GWHGAZTO054868, GWHGAZTO016868, GWHGAZTO037181, GWHGAZTO088564, GWHGAZTO039802, GWHGAZTO081878, GWHGAZTO086038, GWHGAZTO072907

Proton-translocating pyrophosphatase (2):
GWHGAZTO018891, GWHGAZTO070502

MapMan bin: Solute transport > primary active transport > VHP PPase family
Identifier: 24.1.4
Parent bin: Solute transport > primary active transport
Child terms with annotated genes: Solute transport > primary active transport > VHP PPase family > proton-translocating pyrophosphatase (VHP1) (12); Solute transport > primary active transport > VHP PPase family > proton-translocating pyrophosphatase (VHP2) (2)
